Exchange and demand reactions in Olleya marilimosa CAM030
Subsystem of EMBL GEMs Olleya marilimosa CAM030, a genome-scale metabolic model of Olleya marilimosa CAM030. It holds 130 reactions.

Boundary reactions, extracellular space, both ways: D-Glucose; H2O; 1,4-alpha-D-glucan; H+; 2-Phosphoglycolate; 3,4-Dihydroxybenzoate; L-Leucine; 3'-AMP; 3-Methylbutanoic acid; 3-Oxoadipate; 4-Hydroxybenzaldehyde; 4-Hydroxy-benzyl alcohol; 4-Hydroxybenzoate; L-Alanine; Chloride; L Arabinitol; 4-Aminobutanoate; Acetaldehyde; Acetate; Phosphate; Adenosine; Ammonium; L-Malate; L-Asparagine; L-Cysteine; D-Alanine; L-Glutamine; Glycine; L-Arginine; Cys-Gly; Maltose; Amylose (n=300 repeat units, alpha-1,4-glc); Fe3+; L-Lysine; L-Aspartate; Arsenite; Arsenate; Potassium; L-Proline; Methanol; Butyrate (n-C4:0); Benzoate; Calcium; Citrate; L-Citrulline; Magnesium; Mn2+; Co2+; Zinc; Formate; Oxalate; CO2; Cu2+; Cu+; O2; L-Glutamate; Cytidine; Deoxyadenosine; Deoxycytidine; 2-Dehydro-3-deoxy-D-gluconate; D-Serine; Deoxyuridine; Phosphoethanolamine KDO(2)-lipid (A); D-Galacturonate; Ethanolamine; Ethanol; H2; Fe2+; Fe(III)hydroxamate; Fe(III)hydoxamate, unloaded; Enterochelin; Fe-enterobactin; D-Glucose 1-phosphate; Sn-Glycero-3-phosphoethanolamine; Alpha-D-Galactose 1-phosphate; D-Galactose; Galactitol; Reduced glutathione; D-Glucuronate; D-Glyceraldehyde; Glycolate; Glycogen (n=1500 repeat units) (glc alpha 1,4/6 glc); Glycerol; Oxidized glutathione; Hydrogen peroxide; Guanine; Hydrogen sulfide; 4-Hydroxyphenylacetate; Hypoxanthine; Taurine; Isobutyrate; Indole 3 acetaldehyde; L-Isoleucine; Myo-Inositol; KDO(2)-lipid IV(A); Lactose; L-alanine-L-glutamate; L-Lactate; Laminaribiose; Laminarin (n=30 repeat units, beta -1,3 glc); Maltoheptaose; Melibiose; Undecaprenyl diphosphate; Nicotinate; NMN; Nitrite; Nitrate; Uridine; Undecaprenyl diphosphate galactose-rhamnose-mannose-abequose-acetyl; Propionate (n-C3:0); L-Prolinylglycine; Pyridoxine; Pyruvate; Sulfate; Urate; L-Valine; Salmochelin-S4-Fe-III; Salmochelin-S4; Sulfite; Sulfur; Thiamin; Thymidine; Toluene; Trehalose; Thiosulfate; Undecaprenyl phosphate; D-Xylose.

Boundary reactions, cytosol, leaves the system: 5'-deoxyribose; Heme O; Lipoate (protein bound).